# Selenocompound metabolism - Janthinobacterium agaricidamnosum
KEGG pathway jag00450
Organism: Janthinobacterium agaricidamnosum (Prokaryotes > Bacteria > Betaproteobacteria > Janthinobacterium)
The steps and any description are KEGG's general ones. This genome's genes are matched to them by orthology.
Class: Metabolism > Metabolism of other amino acids

Reactions:
Hydrogen selenide => Selenophosphoric acid. ATP + Hydrogen selenide + H2O <=> AMP + Selenophosphoric acid + Orthophosphate (R03595, EC 2.7.9.3). Catalysed by selenide, water dikinase: selD (GJA_1592).
L-Seryl-tRNA(Sec) + Selenophosphoric acid => L-Selenocysteinyl-tRNA(Sec). L-Seryl-tRNA(Sec) + Selenophosphoric acid <=> L-Selenocysteinyl-tRNA(Sec) + Orthophosphate (R08219, EC 2.9.1.1). Catalysed by L-seryl-tRNA(Ser) seleniumtransferase: selA (GJA_2081).
Selenate => Adenylyl selenate. ATP + Selenate <=> Diphosphate + Adenylyl selenate (R04929, EC 2.7.7.4). Catalysed by sulfate adenylyltransferase subunit 1: cysN (GJA_3931); sulfate adenylyltransferase subunit 2: cysD (GJA_3930).
Se-Methyl-L-selenocysteine => Methaneselenol. Se-Methyl-L-selenocysteine + H2O <=> Pyruvate + Ammonia + Methaneselenol (R09366, EC 4.4.1.1). Catalysed by cystathionine gamma-lyase: metC (GJA_2052).
L-Selenocystathionine => Selenohomocysteine. L-Selenocystathionine + H2O <=> Selenohomocysteine + Ammonia + Pyruvate (R04941, EC 4.4.1.13). Catalysed by cysteine-S-conjugate beta-lyase: metC (GJA_2145).
Selenohomocysteine => L-Selenomethionine. Selenohomocysteine + 5-Methyltetrahydropteroyltri-L-glutamate <=> L-Selenomethionine + Tetrahydropteroyltri-L-glutamate (R09365, EC 2.1.1.13, 2.1.1.14). Catalysed by 5-methyltetrahydrofolate--homocysteine methyltransferase: metH (GJA_4631); 5-methyltetrahydropteroyltriglutamate--homocysteine methyltransferase: metE (GJA_2505), GJA_5303.
L-Selenomethionine => Methaneselenol. L-Selenomethionine + H2O <=> Methaneselenol + Ammonia + 2-Oxobutanoate (R04770, EC 4.4.1.1). Catalysed by cystathionine gamma-lyase: metC.
L-Selenomethionine => Selenomethionyl-tRNA(Met). ATP + L-Selenomethionine + tRNA(Met) <=> AMP + Diphosphate + Selenomethionyl-tRNA(Met) (R04773, EC 6.1.1.10). Catalysed by methionyl-tRNA synthetase: metG (GJA_1524).
Selenite => Hydrogen selenide. Hydrogen selenide + 3 NADP+ + 3 H2O <=> Selenite + 3 NADPH + 5 H+ (R03596, EC 1.8.1.9). Catalysed by thioredoxin reductase (NADPH): trxB (GJA_1428), GJA_4073, GJA_4359.
Methylselenic acid => Methaneselenol. 2 NADPH + 2 H+ + Methylselenic acid <=> 2 NADP+ + 2 H2O + Methaneselenol (R09372, EC 1.8.1.9). Catalysed by thioredoxin reductase (NADPH): trxB, GJA_4073, GJA_4359.
